Pathway: Ubiquinone and other terpenoid-quinone biosynthesis - Taurinivorans muris
KEGG pathway tmur00130
Organism: Taurinivorans muris (Prokaryotes > Bacteria > Thermodesulfobacteriota > Taurinivorans)
The steps and any description are KEGG's general ones. This genome's genes are matched to them by orthology.
Class: Metabolism > Metabolism of cofactors and vitamins

Reactions:
- 2-Methoxy-6-all-trans-polyprenyl-1,4-benzoquinol => 5-Methoxy-2-methyl-3-(all-trans-polyprenyl)benzene-1,4-diol. S-Adenosyl-L-methionine + 2-Methoxy-6-all-trans-polyprenyl-1,4-benzoquinol <=> S-Adenosyl-L-homocysteine + 5-Methoxy-2-methyl-3-(all-trans-polyprenyl)benzene-1,4-diol (R09737, EC 2.1.1.201). Catalysed by demethylmenaquinone methyltransferase / 2-methoxy-6-polyprenyl-1,4-benzoquinol methylase: ubiE (JBF11_00970).
- 1,4-Dihydroxy-2-naphthoate + all-trans-Polyprenyl diphosphate => Demethylmenaquinol. all-trans-Polyprenyl diphosphate + 1,4-Dihydroxy-2-naphthoate <=> Demethylmenaquinol + Diphosphate + CO2 (R10757, EC 2.5.1.74). Catalysed by 1,4-dihydroxy-2-naphthoate polyprenyltransferase: menA (JBF11_06735).
- Demethylmenaquinol => Menaquinol. Demethylmenaquinol + S-Adenosyl-L-methionine <=> Menaquinol + S-Adenosyl-L-homocysteine (R09736, EC 2.1.1.163). Catalysed by demethylmenaquinone methyltransferase / 2-methoxy-6-polyprenyl-1,4-benzoquinol methylase: ubiE.
- 2-Polyprenyl-6-methoxy-1,4-benzoquinone + S-Adenosyl-L-methionine <=> 2-Polyprenyl-3-methyl-6-methoxy-1,4-benzoquinone + S-Adenosyl-L-homocysteine (R08774). Catalysed by demethylmenaquinone methyltransferase / 2-methoxy-6-polyprenyl-1,4-benzoquinol methylase: ubiE.
